Caprolactam degradation - Pseudomonas asiatica
KEGG pathway pasi00930
Organism: Pseudomonas asiatica (Prokaryotes > Bacteria > other Gammaproteobacteria > Pseudomonas)
Derived from the reference map by orthology, which does not show that the pathway is active here.
Only part of this genome's gene assignments is listed here.
Class: Metabolism > Xenobiotics biodegradation and metabolism

Reactions:
* epsilon-Caprolactone => 6-Hydroxyhexanoic acid. epsilon-Caprolactone + H2O <=> 6-Hydroxyhexanoic acid (R03751, EC 3.1.1.17). Catalysed by gluconolactonase: LG197_13785.
* 5-Carboxy-2-pentenoyl-CoA => (3S)-3-Hydroxyadipyl-CoA. 5-Carboxy-2-pentenoyl-CoA + H2O <=> (3S)-3-Hydroxyadipyl-CoA (R06942, EC 4.2.1.17). Catalysed by enoyl-CoA hydratase: LG197_13980, LG197_19000; 3-hydroxyacyl-CoA dehydrogenase / enoyl-CoA hydratase / 3-hydroxybutyryl-CoA epimerase / enoyl-CoA isomerase: fadB (LG197_13560).
* (3S)-3-Hydroxyadipyl-CoA => 3-Oxoadipyl-CoA. (3S)-3-Hydroxyadipyl-CoA + NAD+ <=> 3-Oxoadipyl-CoA + NADH + H+ (R06941, EC 1.1.1.35). Catalysed by 3-hydroxyacyl-CoA dehydrogenase / enoyl-CoA hydratase / 3-hydroxybutyryl-CoA epimerase / enoyl-CoA isomerase: fadB.
